A KEGG organism pathway
Organism: Staphylococcus haemolyticus JCSC1435 (Prokaryotes > Bacteria > Bacilli > Staphylococcus)
Projected from a reference pathway through KEGG orthologs, so not all of it need apply to this organism.

Reactions:
- L-Tyrosine => L-Tyrosyl-tRNA(Tyr). ATP + L-Tyrosine + tRNA(Tyr) <=> AMP + Diphosphate + L-Tyrosyl-tRNA(Tyr) (R02918, EC 6.1.1.1). Catalysed by tyrosyl-tRNA synthetase: tyrS (SH1192).
- L-Alanine => L-Alanyl-tRNA. ATP + L-Alanine + tRNA(Ala) <=> AMP + Diphosphate + L-Alanyl-tRNA (R03038, EC 6.1.1.7). Catalysed by alanyl-tRNA synthetase: alaS (SH1301).
- L-Arginine => L-Arginyl-tRNA(Arg). ATP + L-Arginine + tRNA(Arg) <=> AMP + Diphosphate + L-Arginyl-tRNA(Arg) (R03646, EC 6.1.1.19). Catalysed by arginyl-tRNA synthetase: argS (SH2293).
- L-Asparagine => L-Asparaginyl-tRNA(Asn). ATP + L-Asparagine + tRNA(Asn) <=> AMP + Diphosphate + L-Asparaginyl-tRNA(Asn) (R03648, EC 6.1.1.22). Catalysed by asparaginyl-tRNA synthetase: asnS (SH1458).
- L-Asparaginyl-tRNA(Asn) => L-Aspartyl-tRNA(Asn). L-Asparaginyl-tRNA(Asn) + L-Glutamate + Orthophosphate + ADP <=> L-Aspartyl-tRNA(Asn) + L-Glutamine + ATP + H2O (R04212, EC 6.3.5.6). Catalysed by aspartyl-tRNA(Asn)/glutamyl-tRNA(Gln) amidotransferase subunit A: gatA (SH1052); aspartyl-tRNA(Asn)/glutamyl-tRNA(Gln) amidotransferase subunit B: gatB (SH1053); aspartyl-tRNA(Asn)/glutamyl-tRNA(Gln) amidotransferase subunit C: gatC (SH1051).
- L-Cysteine => L-Cysteinyl-tRNA(Cys). ATP + L-Cysteine + tRNA(Cys) <=> AMP + Diphosphate + L-Cysteinyl-tRNA(Cys) (R03650, EC 6.1.1.16). Catalysed by cysteinyl-tRNA synthetase: cysS (SH2479).
- L-Glutamate => L-Glutamyl-tRNA(Gln). ATP + L-Glutamate + tRNA(Gln) <=> AMP + Diphosphate + L-Glutamyl-tRNA(Gln) (R03651, EC 6.1.1.24). Catalysed by nondiscriminating glutamyl-tRNA synthetase: gltX (SH2481).
- Glutaminyl-tRNA => L-Glutamyl-tRNA(Gln). Glutaminyl-tRNA + L-Glutamate + Orthophosphate + ADP <=> L-Glutamyl-tRNA(Gln) + L-Glutamine + ATP + H2O (R03905, EC 6.3.5.7). Catalysed by aspartyl-tRNA(Asn)/glutamyl-tRNA(Gln) amidotransferase subunit A: gatA; aspartyl-tRNA(Asn)/glutamyl-tRNA(Gln) amidotransferase subunit B: gatB; aspartyl-tRNA(Asn)/glutamyl-tRNA(Gln) amidotransferase subunit C: gatC.
- Glycine => Glycyl-tRNA(Gly). ATP + Glycine + tRNA(Gly) <=> AMP + Diphosphate + Glycyl-tRNA(Gly) (R03654, EC 6.1.1.14). Catalysed by glycyl-tRNA synthetase: glyS (SH1351).
- L-Histidine => L-Histidyl-tRNA(His). ATP + L-Histidine + tRNA(His) <=> AMP + Diphosphate + L-Histidyl-tRNA(His) (R03655, EC 6.1.1.21). Catalysed by histidyl-tRNA synthetase: hisS (SH1290).
- L-Isoleucine => L-Isoleucyl-tRNA(Ile). ATP + L-Isoleucine + tRNA(Ile) <=> AMP + Diphosphate + L-Isoleucyl-tRNA(Ile) (R03656, EC 6.1.1.5). Catalysed by isoleucyl-tRNA synthetase: ileS (SH1722).
- L-Leucine => L-Leucyl-tRNA. ATP + L-Leucine + tRNA(Leu) <=> AMP + Diphosphate + L-Leucyl-tRNA (R03657, EC 6.1.1.4). Catalysed by leucyl-tRNA synthetase: leuS (SH1163).
- L-Lysine => L-Lysyl-tRNA. ATP + L-Lysine + tRNA(Lys) <=> AMP + Diphosphate + L-Lysyl-tRNA (R03658, EC 6.1.1.6). Catalysed by lysyl-tRNA synthetase, class II: lysS (SH2493).
- L-Methionine => L-Methionyl-tRNA. ATP + L-Methionine + tRNA(Met) <=> AMP + Diphosphate + L-Methionyl-tRNA (R03659, EC 6.1.1.10). Catalysed by methionyl-tRNA synthetase: metS (SH2521).
- L-Methionyl-tRNA + 10-Formyltetrahydrofolate <=> Tetrahydrofolate + N-Formylmethionyl-tRNA (R03940, EC 2.1.2.9). Catalysed by methionyl-tRNA formyltransferase: fmt (SH1699).
- L-Phenylalanine => L-Phenylalanyl-tRNA(Phe). ATP + L-Phenylalanine + tRNA(Phe) <=> AMP + Diphosphate + L-Phenylalanyl-tRNA(Phe) (R03660, EC 6.1.1.20). Catalysed by phenylalanyl-tRNA synthetase alpha chain: pheS (SH1823); phenylalanyl-tRNA synthetase beta chain: pheT (SH1822).
- L-Proline => L-Prolyl-tRNA(Pro). ATP + L-Proline + tRNA(Pro) <=> AMP + Diphosphate + L-Prolyl-tRNA(Pro) (R03661, EC 6.1.1.15). Catalysed by prolyl-tRNA synthetase: proS (SH1651).
- L-Serine => L-Seryl-tRNA(Ser). ATP + L-Serine + tRNA(Ser) <=> AMP + Diphosphate + L-Seryl-tRNA(Ser) (R03662, EC 6.1.1.11). Catalysed by seryl-tRNA synthetase: serS (SH0008).
- L-Threonine => L-Threonyl-tRNA(Thr). ATP + L-Threonine + tRNA(Thr) <=> AMP + Diphosphate + L-Threonyl-tRNA(Thr) (R03663, EC 6.1.1.3). Catalysed by threonyl-tRNA synthetase: thrS (SH1242), thrS (SH0134).
- L-Tryptophan => L-Tryptophanyl-tRNA(Trp). ATP + L-Tryptophan + tRNA(Trp) <=> AMP + Diphosphate + L-Tryptophanyl-tRNA(Trp) (R03664, EC 6.1.1.2). Catalysed by tryptophanyl-tRNA synthetase: trpS (SH1962).
- L-Valine => L-Valyl-tRNA(Val). ATP + L-Valine + tRNA(Val) <=> AMP + Diphosphate + L-Valyl-tRNA(Val) (R03665, EC 6.1.1.9). Catalysed by valyl-tRNA synthetase: valS (SH1263).
- L-Aspartate => L-Aspartyl-tRNA(Asp). tRNA(Asp) + L-Aspartate + ATP <=> L-Aspartyl-tRNA(Asp) + Diphosphate + AMP (R05577, EC 6.1.1.12). Catalysed by aspartyl-tRNA synthetase: aspS (SH1291).
- L-Glutamate => L-Glutamyl-tRNA(Glu). tRNA(Glu) + L-Glutamate + ATP <=> L-Glutamyl-tRNA(Glu) + Diphosphate + AMP (R05578, EC 6.1.1.24). Catalysed by nondiscriminating glutamyl-tRNA synthetase: gltX.
- L-Serine => L-Seryl-tRNA(Sec). ATP + L-Serine + tRNA(Sec) <=> AMP + Diphosphate + L-Seryl-tRNA(Sec) (R08218, EC 6.1.1.11). Catalysed by seryl-tRNA synthetase: serS.

Other genes on the map:
- SHtRNA12: tRNA-Ala [K14218]
- SHtRNA21: tRNA-Ala [K14218]
- SHtRNA51: tRNA-Ala [K14218]
- SHtRNA46: tRNA-Arg [K14219]
- SHtRNA49: tRNA-Arg [K14219]
- SHtRNA19: tRNA-Arg [K14219]
- SHtRNA53: tRNA-Arg [K14219]
- SHtRNA03: tRNA-Asn [K14220]
- SHtRNA47: tRNA-Asn [K14220]
- SHtRNA43: tRNA-Asn [K14220]
- SHtRNA25: tRNA-Asp [K14221]
- SHtRNA28: tRNA-Asp [K14221]
- SHtRNA39: tRNA-Asp [K14221]
- SHtRNA02: tRNA-Asp [K14221]
- SHtRNA35: tRNA-Cys [K14222]
- SHtRNA07: tRNA-Gln [K14223]
- SHtRNA34: tRNA-Gln [K14223]
- SHtRNA01: tRNA-Glu [K14224]
- SHtRNA04: tRNA-Glu [K14224]
- SHtRNA44: tRNA-Glu [K14224]
- SHtRNA36: tRNA-Gly [K14225]
- SHtRNA17: tRNA-Gly [K14225]
- SHtRNA55: tRNA-Gly [K14225]
- SHtRNA10: tRNA-Gly [K14225]
- SHtRNA42: tRNA-Gly [K14225]
- SHtRNA41: tRNA-His [K14226]
- SHtRNA33: tRNA-His [K14226]
- SHtRNA11: tRNA-Ile [K14227]
- SHtRNA50: tRNA-Ile [K14227]
- SHtRNA18: tRNA-Leu [K14228]
- SHtRNA54: tRNA-Leu [K14228]
- SHtRNA37: tRNA-Leu [K14228]
- SHtRNA16: tRNA-Leu [K14228]
- SHtRNA09: tRNA-Leu [K14228]
- SHtRNA08: tRNA-Lys [K14229]
- SHtRNA56: tRNA-Lys [K14229]
- SHtRNA15: tRNA-Lys [K14229]
- SHtRNA22: tRNA-Met [K14230]
- SHtRNA27: tRNA-Met [K14230]
- SHtRNA38: tRNA-Met [K14230]
- SHtRNA23: tRNA-Met [K14230]
- SHtRNA29: tRNA-Phe [K14231]
- SHtRNA40: tRNA-Phe [K14231]
- SHtRNA20: tRNA-Pro [K14232]
- SHtRNA52: tRNA-Pro [K14232]
- SHtRNA24: tRNA-Ser [K14233]
- SHtRNA26: tRNA-Ser [K14233]
- SHtRNA59: tRNA-Ser [K14233]
- SHtRNA45: tRNA-Ser [K14233]
- SHtRNA48: tRNA-Ser [K14233]
- SHtRNA14: tRNA-Thr [K14234]
- SHtRNA57: tRNA-Thr [K14234]
- SHtRNA30: tRNA-Thr [K14234]
- SHtRNA32: tRNA-Trp [K14235]
- SHtRNA06: tRNA-Tyr [K14236]
- SHtRNA31: tRNA-Tyr [K14236]
- SHtRNA05: tRNA-Val [K14237]
- SHtRNA58: tRNA-Val [K14237]
- SHtRNA13: tRNA-Val [K14237]

This pathway is Aminoacyl-tRNA biosynthesis - Staphylococcus haemolyticus JCSC1435.
KEGG pathway sha00970
Class: Genetic Information Processing > Translation
